MapMan bin: Vesicle trafficking > endomembrane trafficking > protein recycling > Retromer protein recycling complex > SNX2 component
Species: Ostreococcus lucimarinus
Database: MapMan bin assignment (Mercator4 X4, Ensembl Plants 39)
Identifier: 22.6.5.3.6
Parent bin: Vesicle trafficking > endomembrane trafficking > protein recycling > Retromer protein recycling complex

Genes assigned to this bin (1):
- OSTLU_27578 (hypothetical protein)
